Protoporphyrin-IX biosynthesis in Nocardioides albidus

Class: Porphyrin-containing compound metabolism. Proteins placed by automatic annotation (unreviewed entries).

Sub-pathway: 5-aminolevulinate from L-glutamyl-tRNA(Glu)
Step 1 of 2: glutamyl-tRNA reductase (EC 1.2.1.70). Genes: hemA (FHP29_19165, A0A5C4VL59)
  (S)-4-amino-5-oxopentanoate + tRNA(Glu) + NADP(+) = L-glutamyl-tRNA(Glu) + NADPH + H(+) [RHEA:12344]
Step 2 of 2: glutamate-1-semialdehyde 2,1-aminomutase (EC 5.4.3.8). Genes: hemL (FHP29_19215, A0A5C4VLH8)
  (S)-4-amino-5-oxopentanoate = 5-aminolevulinate [RHEA:14265]

Sub-pathway: coproporphyrinogen-III from 5-aminolevulinate
Step 1 of 4: porphobilinogen synthase (EC 4.2.1.24). Genes: hemB (FHP29_19190, A0A5C4VK79)
  2 5-aminolevulinate = porphobilinogen + 2 H2O + H(+) [RHEA:24064]
Step 4 of 4: uroporphyrinogen decarboxylase (EC 4.1.1.37). Genes: hemE (FHP29_03800, A0A5C4WD83)
  uroporphyrinogen III + 4 H(+) = coproporphyrinogen III + 4 CO2 [RHEA:19865]
